# Scf00083.g7569 targets (part 1 of 2)

Organism: Utricularia gibba
Source: PlantRegMap
Method: promoter scan with the factor's binding motif, no further support

Genes with the motif in their promoter (2791):
Scf00122.g9534, ctg13694.g26946, Scf00007.g1281, Scf01362.g24619, Scf00005.g929, Scf00103.g8602, ctg27773.g27686, Scf00022.g3052, Scf00407.g17135, Scf00791.g21797, Scf00164.g11208, Scf00098.g8351, ctg36485.g27993, Scf00164.g11191, Scf01883.g25449, Scf00007.g1330, Scf00518.g18935, Scf00013.g2034, Scf00089.g7871, Scf00086.g7717, Scf00018.g2579, Scf00210.g12672, Scf00017.g2503, Scf00181.g11720, Scf00056.g5878,
Scf00505.g18750, Scf00140.g10293, Scf00067.g6599, Scf00270.g14276, Scf00030.g3771, Scf00344.g15914, Scf00633.g20284, Scf00228.g13217, Scf00004.g762, Scf00389.g16798, Scf00993.g23162, Scf00012.g1925, Scf00337.g15768, Scf00135.g10102, Scf00128.g9815, Scf00416.g17300, Scf00048.g5302, Scf00416.g17297, Scf00025.g3285, Scf00416.g17289, Scf00253.g13859, Scf00107.g8814, Scf01333.g24545, Scf00010.g1621, Scf01083.g23629,
Scf00387.g16764, Scf00242.g13593, Scf00146.g10464, Scf00186.g11846, Scf00093.g8086, Scf00986.g23125, Scf00107.g8813, Scf00289.g14750, Scf01034.g23383, Scf00584.g19766, Scf00022.g3001, Scf00098.g8358, Scf00082.g7477, Scf00065.g6521, Scf00031.g3844, Scf00030.g3778, Scf00716.g21092, Scf01067.g23560, Scf03892.g26317, Scf00567.g19544, Scf00618.g20130, ctg39327.g28064, Scf01625.g25148, Scf00011.g1790, Scf00222.g13034,
Scf00133.g10009, Scf03173.g26143, Scf00001.g43, Scf00164.g11197, Scf00225.g13133, Scf00535.g19141, Scf00532.g19101, Scf00160.g11020, Scf00001.g213, Scf00147.g10515, Scf00319.g15381, Scf00934.g22801, Scf00449.g17874, Scf00724.g21164, Scf01110.g23757, Scf00495.g18604, Scf00168.g11346, Scf00782.g21710, Scf00282.g14587, Scf00162.g11134, Scf00360.g16238, Scf00035.g4214, Scf00007.g1323, Scf00570.g19600, Scf00198.g12256,
Scf00189.g11953, Scf00113.g9105, Scf00018.g2621, Scf00084.g7587, Scf00030.g3834, Scf04155.g26382, Scf00545.g19299, Scf00284.g14640, Scf00103.g8618, Scf00321.g15440, Scf00098.g8357, Scf00017.g2406, Scf00967.g23015, Scf00399.g16990, Scf01513.g24976, Scf00629.g20242, Scf00050.g5436, Scf00120.g9455, Scf00020.g2835, Scf00651.g20473, Scf00065.g6510, Scf00022.g3007, Scf01112.g23767, Scf00001.g142, Scf00017.g2494,
Scf00090.g7894, Scf00035.g4237, Scf00013.g2030, Scf00802.g21892, Scf00015.g2254, Scf00015.g2256, Scf00321.g15415, Scf00228.g13194, Scf00028.g3565, Scf00272.g14321, Scf00023.g3140, Scf00042.g4872, Scf00004.g889, Scf00166.g11260, Scf00100.g8448, Scf00663.g20606, ctg38819.g28049, Scf00060.g6153, Scf00762.g21521, Scf00282.g14598, Scf00132.g9968, Scf00001.g155, Scf00046.g5200, Scf00101.g8497, Scf00784.g21730,
Scf00417.g17314, ctg57084.g28417, Scf00161.g11088, Scf00028.g3574, Scf00570.g19586, Scf00080.g7362, Scf00036.g4287, Scf00703.g20974, ctg33403.g27886, Scf00358.g16197, Scf00149.g10598, Scf01319.g24499, Scf03060.g26112, Scf00383.g16695, Scf00047.g5210, Scf00376.g16545, Scf00294.g14866, Scf00735.g21272, Scf00010.g1596, Scf00045.g5063, Scf00222.g13046, Scf00193.g12094, Scf00046.g5156, Scf01665.g25203, Scf00057.g5964,
Scf00080.g7355, Scf00438.g17685, Scf00707.g21013, Scf00244.g13646, Scf01140.g23903, Scf00175.g11543, Scf01325.g24519, Scf00183.g11751, Scf00046.g5162, Scf00190.g11994, Scf00448.g17862, Scf00629.g20248, Scf00238.g13519, Scf00540.g19202, Scf00632.g20267, Scf00148.g10561, Scf00038.g4513, Scf01312.g24478, Scf00077.g7146, Scf00161.g11109, Scf00412.g17227, Scf00661.g20576, Scf00067.g6613, Scf00343.g15892, Scf00066.g6531,
Scf00568.g19554, Scf00632.g20276, Scf00643.g20392, Scf00552.g19360, Scf00368.g16395, Scf00422.g17399, Scf00026.g3357, Scf00079.g7269, Scf00082.g7458, Scf00007.g1311, Scf01210.g24177, Scf00374.g16509, Scf00419.g17361, Scf00040.g4670, Scf00011.g1813, Scf00912.g22671, Scf00356.g16173, Scf00367.g16359, Scf00449.g17867, Scf00140.g10258, Scf00180.g11693, Scf00425.g17448, Scf00269.g14260, Scf00575.g19665, ctg34535.g27925,
Scf00027.g3510, Scf00123.g9606, Scf00047.g5276, Scf00046.g5148, Scf01661.g25196, Scf00113.g9134, Scf00007.g1245, Scf00029.g3681, Scf01445.g24836, Scf00452.g17921, Scf00121.g9503, Scf00591.g19844, ctg53443.g28351, ctg15365.g27067, Scf00012.g1850, Scf00006.g1131, Scf00351.g16063, Scf00584.g19768, Scf00503.g18702, Scf00299.g14981, Scf00086.g7670, Scf00888.g22506, Scf01414.g24752, Scf00490.g18551, Scf00410.g17191,
Scf01349.g24588, Scf00596.g19894, Scf00160.g11029, Scf00782.g21709, Scf00004.g922, Scf04743.g26549, Scf00028.g3535, Scf01331.g24540, Scf00013.g2047, Scf00029.g3677, Scf00168.g11317, Scf00239.g13536, Scf00215.g12821, Scf00064.g6424, Scf00055.g5813, Scf00764.g21541, Scf00217.g12905, ctg17945.g27240, Scf00026.g3397, Scf00332.g15656, ctg29302.g27744, Scf00303.g15068, Scf00010.g1595, Scf00234.g13409, Scf00392.g16844,
Scf00032.g4015, Scf00055.g5863, Scf00844.g22188, Scf00046.g5168, Scf01097.g23702, Scf00148.g10548, Scf02292.g25765, Scf00002.g492, Scf00210.g12667, Scf01647.g25175, Scf00441.g17742, Scf00054.g5742, Scf00209.g12632, Scf00082.g7476, Scf00551.g19350, Scf00004.g780, Scf00300.g14997, Scf00383.g16686, Scf00030.g3833, Scf01062.g23533, Scf00042.g4853, Scf00016.g2361, Scf00133.g10027, Scf00433.g17585, Scf00038.g4460,
Scf00037.g4438, Scf00015.g2161, ctg26371.g27641, Scf00818.g22011, Scf00384.g16715, Scf00025.g3332, Scf01365.g24630, Scf00067.g6616, Scf00008.g1378, Scf00265.g14142, Scf03103.g26125, Scf00133.g10006, Scf00094.g8153, Scf01330.g24537, Scf00017.g2429, Scf00004.g885, Scf00548.g19327, Scf00040.g4698, Scf00021.g2884, Scf00483.g18398, ctg10126.g26606, Scf00018.g2522, Scf00144.g10404, Scf00005.g924, Scf00109.g8899,
Scf00156.g10849, Scf02345.g25793, Scf00004.g896, Scf00133.g10040, Scf00021.g2921, Scf00268.g14224, Scf00203.g12423, Scf00062.g6323, Scf00214.g12817, Scf00168.g11318, Scf00082.g7495, Scf01948.g25518, Scf03574.g26256, Scf00015.g2264, Scf00010.g1589, Scf00548.g19319, Scf00082.g7496, Scf00620.g20151, Scf00013.g2029, Scf00520.g18958, Scf00423.g17421, ctg35634.g27962, Scf00069.g6727, Scf00208.g12620, Scf00001.g287,
Scf00453.g17944, Scf00012.g1926, Scf02020.g25573, Scf00013.g2012, Scf00043.g4956, Scf00358.g16214, Scf00284.g14631, Scf00203.g12424, Scf00004.g764, Scf00619.g20133, Scf00124.g9634, Scf00456.g17999, Scf01445.g24835, Scf00033.g4083, Scf00078.g7245, Scf00169.g11373, Scf00186.g11860, Scf00234.g13399, Scf00103.g8612, Scf00180.g11678, Scf00330.g15610, Scf00102.g8594, Scf00001.g46, Scf01733.g25289, Scf00062.g6311,
Scf01034.g23382, Scf00036.g4307, Scf00006.g1120, Scf00022.g3002, Scf00843.g22183, Scf00013.g1955, Scf00236.g13445, Scf00017.g2440, Scf01596.g25103, Scf00533.g19110, Scf00059.g6073, Scf00005.g1061, Scf00313.g15248, Scf00816.g21985, Scf00095.g8232, Scf00226.g13145, Scf00283.g14604, Scf00031.g3885, Scf00422.g17401, Scf00016.g2342, ctg10860.g26684, Scf00006.g1165, Scf00843.g22177, Scf00008.g1427, Scf00936.g22818,
Scf00062.g6342, Scf00021.g2890, Scf01635.g25161, Scf00536.g19158, Scf00168.g11328, Scf00676.g20724, Scf00012.g1851, ctg26496.g27647, Scf00687.g20804, Scf00228.g13218, ctg23955.g27538, Scf00382.g16679, Scf00036.g4333, Scf00032.g4003, Scf00331.g15644, Scf00012.g1914, Scf00055.g5824, Scf00004.g840, Scf00647.g20423, Scf02934.g26069, Scf00204.g12466, Scf00235.g13423, Scf00062.g6305, Scf03357.g26203, Scf00153.g10727,
Scf00406.g17120, Scf00209.g12621, Scf00661.g20577, Scf02383.g25820, Scf00004.g750, Scf00880.g22451, Scf01076.g23605, Scf00432.g17568, Scf01222.g24216, Scf00123.g9602, Scf00122.g9537, Scf00239.g13523, Scf00164.g11195, Scf00577.g19695, Scf00146.g10470, Scf00351.g16072, Scf00570.g19582, Scf00045.g5074, Scf00207.g12591, Scf00057.g5968, Scf00638.g20330, Scf00024.g3185, Scf00051.g5516, Scf00071.g6826, Scf00277.g14466,
Scf00078.g7215, Scf00066.g6592, Scf00056.g5919, ctg12732.g26863, Scf00715.g21074, Scf00082.g7521, Scf00172.g11471, Scf00101.g8541, Scf00663.g20601, Scf00530.g19068, Scf00059.g6085, Scf00406.g17111, Scf00017.g2514, Scf00030.g3806, Scf00018.g2533, Scf00083.g7559, Scf00055.g5836, Scf01082.g23623, Scf00368.g16392, Scf00294.g14867, Scf00019.g2718, Scf00116.g9276, Scf00120.g9465, Scf00010.g1641, Scf00003.g651,
Scf00346.g15946, ctg14187.g26986, Scf00059.g6102, Scf02353.g25798, Scf00111.g8995, Scf00007.g1220, Scf00206.g12542, Scf00354.g16119, Scf01412.g24745, Scf00123.g9601, Scf00064.g6464, Scf00229.g13245, Scf00041.g4756, Scf00826.g22056, Scf00236.g13451, Scf00001.g304, Scf00139.g10217, Scf00164.g11216, Scf00199.g12295, Scf00054.g5732, Scf00008.g1364, Scf00346.g15936, Scf00041.g4712, Scf00170.g11417, Scf00206.g12531,
ctg48008.g28247, Scf00745.g21364, Scf00387.g16766, Scf00359.g16225, Scf00154.g10775, ctg50739.g28297, Scf00029.g3683, Scf00222.g13032, Scf00158.g10942, Scf00370.g16417, Scf00468.g18175, Scf00544.g19278, Scf00015.g2246, Scf01048.g23449, Scf00171.g11438, Scf00006.g1102, Scf02396.g25831, Scf00042.g4833, ctg22706.g27487, Scf00018.g2537, Scf00755.g21457, Scf00042.g4850, ctg14946.g27043, Scf00101.g8501, Scf01816.g25383,
Scf00051.g5529, ctg17322.g27183, Scf00327.g15552, Scf00187.g11875, Scf01210.g24178, Scf00125.g9682, Scf00107.g8836, Scf00025.g3263, Scf00046.g5143, Scf00196.g12213, Scf00208.g12614, Scf00046.g5123, Scf00349.g16012, Scf00558.g19433, Scf00386.g16736, Scf00191.g12030, ctg19350.g27329, Scf00439.g17695, ctg13755.g26950, Scf00902.g22612, Scf00066.g6568, Scf00557.g19430, Scf00037.g4420, Scf00979.g23088, Scf00130.g9905,
Scf00439.g17697, Scf01099.g23713, Scf00003.g668, Scf00006.g1170, Scf00063.g6366, Scf00005.g1060, ctg11603.g26753, Scf00048.g5321, Scf00021.g2964, Scf00541.g19229, Scf00804.g21902, Scf00103.g8629, Scf00217.g12894, Scf00674.g20709, Scf00029.g3740, Scf01134.g23864, Scf00004.g803, Scf00159.g10976, Scf00617.g20121, Scf00295.g14897, Scf00013.g2024, Scf00037.g4448, Scf00387.g16757, Scf00799.g21855, Scf00096.g8234,
Scf00207.g12579, Scf00068.g6654, Scf00263.g14098, Scf01365.g24629, Scf00053.g5671, Scf00038.g4462, Scf00003.g682, Scf00032.g3965, Scf00142.g10350, Scf00076.g7091, Scf00008.g1468, Scf00901.g22603, Scf00027.g3487, Scf00218.g12932, Scf00365.g16339, Scf00272.g14320, Scf00272.g14338, Scf00041.g4769, Scf00021.g2912, Scf00388.g16781, Scf00617.g20122, Scf00083.g7569, Scf00096.g8240, Scf00036.g4306, Scf00010.g1696,
ctg10819.g26675, Scf00513.g18861, ctg38535.g28038, Scf00329.g15596, ctg49714.g28282, Scf00002.g438, Scf03917.g26323, Scf00190.g11996, Scf00079.g7312, Scf00948.g22888, Scf00066.g6553, Scf00037.g4415, Scf00845.g22201, Scf02867.g26047, Scf00062.g6331, ctg20266.g27382, Scf00001.g27, Scf00014.g2122, Scf01147.g23932, Scf01660.g25192, Scf00117.g9307, Scf00780.g21687, Scf00425.g17449, ctg17735.g27218, Scf01770.g25334,
Scf00163.g11160, ctg15689.g27085, Scf01606.g25119, Scf00004.g899, Scf00296.g14925, Scf00140.g10270, Scf00093.g8057, Scf00051.g5523, Scf00090.g7926, Scf00099.g8395, Scf00162.g11130, Scf00392.g16836, Scf00039.g4611, Scf00701.g20950, Scf00020.g2777, Scf00032.g3979, Scf01493.g24930, Scf00127.g9780, Scf00244.g13651, Scf00049.g5357, Scf00028.g3599, Scf00031.g3850, Scf00444.g17800, Scf00376.g16549, Scf00004.g886,
ctg29832.g27768, Scf00056.g5932, Scf00154.g10782, Scf00508.g18783, Scf00077.g7171, Scf02530.g25903, Scf00360.g16239, Scf00536.g19160, ctg39227.g28058, Scf00105.g8743, Scf00428.g17494, Scf00061.g6232, Scf00194.g12141, Scf00334.g15688, Scf00486.g18465, Scf00547.g19311, Scf01808.g25370, Scf00284.g14629, Scf00096.g8239, Scf00040.g4641, Scf00001.g70, Scf00122.g9547, Scf00441.g17738, ctg24789.g27575, Scf00017.g2414,
Scf01504.g24952, Scf00264.g14115, Scf00629.g20249, Scf00001.g235, Scf00250.g13773, Scf00568.g19560, Scf00090.g7941, Scf00503.g18704, Scf00389.g16785, Scf00364.g16324, Scf00168.g11325, Scf00001.g34, Scf00907.g22641, Scf01603.g25114, Scf02223.g25723, Scf00016.g2388, Scf00480.g18332, Scf00140.g10298, Scf00466.g18131, Scf00001.g342, Scf00282.g14600, Scf01231.g24243, Scf00153.g10744, Scf00097.g8327, Scf00001.g361,
Scf00001.g168, Scf00034.g4167, Scf00222.g13053, Scf01085.g23647, Scf00375.g16524, Scf00262.g14065, Scf00004.g892, Scf00360.g16251, Scf00010.g1642, Scf01421.g24774, Scf00255.g13919, Scf00755.g21460, Scf00028.g3543, Scf00162.g11122, Scf00060.g6174, Scf00337.g15755, ctg38535.g28037, Scf00028.g3576, Scf00735.g21275, Scf00001.g279, Scf00054.g5770, Scf00003.g591, Scf00380.g16630, Scf00024.g3192, ctg50238.g28290,
Scf00086.g7699, Scf00316.g15337, ctg15654.g27083, Scf00735.g21280, ctg56263.g28400, Scf00059.g6114, Scf00061.g6280, Scf01807.g25368, Scf00134.g10096, Scf00026.g3409, Scf01083.g23634, Scf00210.g12651, Scf00444.g17799, Scf00081.g7438, Scf00687.g20803, Scf00498.g18649, Scf00893.g22547, Scf00254.g13874, Scf00007.g1264, Scf00029.g3640, Scf00113.g9106, Scf00217.g12897, Scf00018.g2594, Scf00112.g9060, Scf01507.g24960,
Scf00100.g8442, Scf00698.g20917, Scf00231.g13307, Scf00226.g13142, Scf00142.g10348, Scf01401.g24721, Scf00164.g11205, Scf03921.g26326, Scf02867.g26046, Scf00562.g19473, Scf01438.g24815, Scf03677.g26269, Scf00411.g17218, ctg58748.g28433, Scf01210.g24179, Scf00148.g10579, Scf00024.g3226, Scf00555.g19403, Scf00017.g2505, ctg15695.g27087, Scf00742.g21335, Scf00011.g1765, Scf03487.g26232, Scf01027.g23342, Scf00018.g2566,
Scf00030.g3779, Scf00056.g5902, Scf00090.g7957, Scf00070.g6785, Scf00011.g1785, Scf04355.g26436, Scf00481.g18363, Scf00364.g16330, Scf00940.g22838, ctg16856.g27157, Scf00315.g15322, Scf00506.g18763, Scf00156.g10887, Scf01127.g23836, Scf00343.g15875, Scf00051.g5518, Scf00118.g9366, Scf00618.g20128, Scf00500.g18683, Scf00213.g12761, Scf00674.g20712, Scf00876.g22423, Scf00178.g11630, Scf00036.g4302, Scf00290.g14781,
Scf00049.g5400, Scf00853.g22273, Scf04344.g26433, Scf00008.g1363, Scf00015.g2207, Scf00437.g17664, Scf00029.g3645, Scf00262.g14075, Scf00003.g611, Scf00042.g4824, Scf00694.g20881, Scf00029.g3680, Scf00846.g22212, Scf00583.g19757, Scf00044.g5004, Scf00032.g4010, Scf00090.g7916, Scf00093.g8093, Scf00001.g60, Scf00056.g5911, Scf00175.g11550, Scf00007.g1284, Scf00010.g1703, Scf00382.g16663, Scf00151.g10700,
Scf00112.g9086, Scf00277.g14470, ctg12167.g26809, Scf00082.g7457, Scf00015.g2183, Scf00021.g2867, Scf00040.g4633, Scf00010.g1622, Scf00029.g3741, Scf00193.g12076, Scf00215.g12826, Scf00047.g5248, Scf00021.g2896, Scf00186.g11847, Scf00089.g7870, Scf00029.g3695, Scf00816.g21984, Scf01258.g24323, Scf00151.g10674, Scf00052.g5606, Scf00069.g6762, Scf00399.g16988, Scf00274.g14376, Scf00027.g3485, Scf00013.g2037,
Scf00035.g4194, Scf00014.g2123, Scf02838.g26026, Scf00031.g3852, Scf00177.g11580, Scf01131.g23858, Scf01508.g24965, Scf00320.g15407, Scf00003.g653, Scf00314.g15280, Scf01707.g25262, Scf00641.g20365, Scf01067.g23561, Scf00006.g1136, Scf00227.g13164, Scf00608.g20044, Scf00031.g3873, Scf00019.g2701, Scf00381.g16645, Scf01154.g23971, Scf00039.g4587, Scf00791.g21789, Scf00029.g3679, Scf00352.g16083, Scf00021.g2967,
Scf00021.g2963, Scf00668.g20651, Scf00079.g7295, Scf00125.g9686, Scf00041.g4733, Scf00481.g18360, Scf00042.g4814, Scf00031.g3890, Scf01174.g24047, Scf00122.g9520, Scf00184.g11769, Scf01422.g24778, Scf00020.g2833, Scf01120.g23809, Scf00960.g22981, Scf00433.g17594, Scf04397.g26455, ctg17559.g27198, Scf00204.g12480, Scf00201.g12378, Scf00297.g14963, Scf00772.g21618, Scf00356.g16167, Scf00001.g359, Scf00040.g4691,
Scf00001.g21, ctg18109.g27250, Scf00947.g22881, Scf00016.g2354, Scf01665.g25204, Scf00368.g16411, Scf00129.g9852, Scf00155.g10830, Scf00196.g12200, Scf01088.g23662, Scf01185.g24080, Scf00212.g12717, Scf00397.g16952, Scf00018.g2600, Scf01493.g24928, Scf00018.g2573, Scf00147.g10517, Scf00014.g2134, Scf00039.g4585, Scf00021.g2913, Scf00105.g8712, Scf00122.g9548, Scf00410.g17192, Scf00362.g16295, Scf00047.g5225,
Scf00001.g163, Scf00327.g15560, Scf00823.g22031, Scf00896.g22567, Scf01458.g24852, Scf00967.g23018, Scf00127.g9775, Scf00249.g13762, ctg10527.g26637, Scf00923.g22749, Scf00274.g14370, Scf00979.g23082, Scf02061.g25604, Scf00024.g3209, Scf00028.g3564, Scf00082.g7501, Scf00759.g21497, Scf00515.g18902, Scf00117.g9318, Scf00225.g13120, Scf01137.g23884, Scf04543.g26492, Scf00058.g6055, Scf00115.g9193, Scf00058.g6048,
Scf01066.g23559, Scf00012.g1823, Scf00022.g3036, Scf00078.g7242, Scf00155.g10816, Scf00441.g17731, ctg18208.g27255, Scf00109.g8894, Scf01227.g24233, Scf00031.g3861, Scf00089.g7850, Scf00601.g19958, Scf00609.g20050, Scf00262.g14089, Scf00775.g21645, Scf00289.g14754, Scf00483.g18395, Scf01183.g24075, Scf00033.g4027, ctg14338.g26995, Scf00394.g16887, Scf00109.g8898, Scf00078.g7207, Scf00194.g12137, Scf00057.g5984,
Scf00300.g14988, Scf01973.g25536, Scf00272.g14339, Scf00541.g19232, Scf00227.g13165, Scf00079.g7268, Scf01060.g23513, Scf00090.g7917, Scf00366.g16358, Scf04192.g26392, Scf00027.g3486, Scf00381.g16644, Scf01039.g23405, Scf00170.g11415, Scf00080.g7350, Scf00705.g20979, Scf00027.g3495, Scf00010.g1654, Scf00146.g10483, Scf00151.g10685, Scf00021.g2918, Scf00107.g8816, Scf00008.g1373, Scf00095.g8214, Scf00005.g925,
Scf00287.g14699, Scf00313.g15246, Scf00181.g11719, ctg56632.g28410, Scf00001.g15, Scf00238.g13506, Scf00300.g14989, Scf02289.g25764, Scf00865.g22349, Scf00058.g6007, Scf00473.g18243, Scf00123.g9598, Scf00012.g1901, Scf00052.g5583, Scf00111.g9000, Scf00006.g1181, Scf00093.g8058, Scf01973.g25537, Scf00343.g15880, Scf00163.g11179, Scf00647.g20422, Scf00533.g19121, Scf00020.g2769, Scf00020.g2784, Scf00127.g9754,
Scf00096.g8277, Scf00289.g14749, Scf00367.g16360, Scf00268.g14242, Scf00143.g10370, Scf00045.g5090, Scf00088.g7793, Scf00002.g572, ctg10071.g26600, Scf01647.g25176, Scf00031.g3929, ctg15085.g27055, Scf00110.g8962, Scf00378.g16598, Scf00006.g1099, Scf00280.g14533, Scf00012.g1890, Scf00341.g15859, Scf01525.g25000, Scf00228.g13203, Scf00227.g13185, Scf00127.g9762, Scf00036.g4299, Scf00006.g1110, Scf00277.g14468,
Scf00101.g8477, Scf00025.g3257, ctg27312.g27670, Scf00216.g12873, Scf00423.g17422, Scf00235.g13426, Scf00069.g6726, Scf00371.g16436, Scf00049.g5417, Scf00059.g6117, ctg10905.g26689, Scf00024.g3223, Scf00569.g19579, Scf00464.g18099, Scf00097.g8306, Scf00020.g2819, Scf00063.g6380, Scf00293.g14817, Scf00012.g1863, Scf01504.g24953, Scf00252.g13836, Scf00530.g19066, Scf00049.g5375, Scf00368.g16391, Scf00223.g13070,
Scf00020.g2783, Scf00056.g5918, Scf00529.g19059, Scf00089.g7872, Scf00068.g6670, Scf00210.g12669, Scf00190.g11978, Scf00177.g11565, Scf00018.g2591, Scf00853.g22272, Scf00190.g11997, Scf00124.g9655, Scf03789.g26294, Scf00006.g1108, Scf00234.g13402, Scf00846.g22211, Scf00014.g2111, Scf00049.g5412, Scf00038.g4496, Scf00102.g8556, Scf00601.g19961, ctg17984.g27243, Scf00014.g2121, Scf02022.g25575, Scf00035.g4247,
Scf00556.g19416, Scf00051.g5541, Scf00013.g1945, Scf00564.g19510, Scf02269.g25746, Scf00019.g2711, Scf00098.g8346, Scf00001.g341, Scf00285.g14663, Scf00068.g6679, Scf00100.g8458, Scf00075.g7036, Scf01513.g24977, Scf00111.g9008, Scf00262.g14066, Scf00217.g12904, Scf00273.g14351, Scf00224.g13094, Scf00006.g1164, ctg10527.g26636, Scf01431.g24797, Scf00007.g1211, Scf00399.g16983, Scf01463.g24874, Scf00182.g11735,
Scf04667.g26523, Scf00018.g2590, Scf00093.g8072, Scf00162.g11124, Scf00012.g1929, Scf00154.g10774, Scf00874.g22408, Scf00002.g485, Scf00029.g3673, Scf00186.g11848, Scf00217.g12893, Scf03914.g26320, Scf00228.g13221, Scf00098.g8385, Scf00045.g5048, Scf00306.g15147, Scf00064.g6468, Scf00171.g11446, Scf00576.g19674, Scf00013.g1949, Scf00591.g19847, Scf00055.g5851, ctg20447.g27393, Scf00017.g2463, Scf00109.g8897,
Scf00487.g18475, Scf00019.g2732, Scf00192.g12051, Scf00368.g16405, Scf02531.g25904, Scf00159.g10991, Scf00527.g19036, Scf00059.g6084, Scf00207.g12561, Scf00225.g13112, Scf00080.g7341, Scf00004.g906, Scf00541.g19230, Scf00010.g1613, Scf00064.g6474, Scf00147.g10530, Scf02872.g26049, Scf00440.g17718, Scf00090.g7931, Scf00095.g8225, ctg33910.g27900, Scf00725.g21186, Scf00619.g20138, Scf01603.g25113, Scf00118.g9343,
Scf00004.g784, Scf00009.g1496, Scf00112.g9062, Scf00800.g21865, Scf00041.g4767, Scf00262.g14088, Scf02918.g26060, Scf00031.g3906, Scf00040.g4638, ctg43730.g28166, Scf00217.g12888, Scf02065.g25610, Scf00072.g6874, Scf00299.g14983, Scf00025.g3287, Scf00087.g7758, Scf01173.g24046, Scf00004.g778, Scf02215.g25715, Scf00244.g13625, Scf00267.g14217, Scf00337.g15763, Scf00074.g7012, Scf00156.g10855, Scf00130.g9903,
ctg09981.g26590, Scf00253.g13869, Scf00795.g21829, Scf00210.g12655, Scf00080.g7353, Scf00014.g2090, Scf00458.g18025, ctg27636.g27680, ctg12932.g26880, Scf00626.g20201, ctg18691.g27288, Scf00063.g6408, Scf00187.g11897, Scf00684.g20779, Scf01018.g23280, Scf01500.g24944, Scf00008.g1394, Scf01568.g25071, Scf00922.g22741, ctg13893.g26962, Scf02099.g25643, Scf00466.g18149, Scf02215.g25716, Scf00858.g22295, Scf03173.g26144,
ctg17068.g27166, Scf00026.g3400, Scf00094.g8140, Scf00074.g7019, Scf00002.g529, Scf00682.g20771, Scf01458.g24855, Scf00203.g12441, Scf00851.g22252, Scf00250.g13788, Scf00250.g13769, Scf00088.g7788, Scf00156.g10847, Scf00253.g13846, Scf00158.g10968, Scf00187.g11911, Scf00041.g4715, Scf00028.g3575, Scf00401.g17035, Scf00021.g2942, Scf01013.g23254, Scf00102.g8547, Scf00110.g8931, ctg40487.g28096, Scf00016.g2382,
Scf00191.g12037, Scf00468.g18174, Scf00033.g4055, Scf00142.g10353, Scf00001.g138, Scf00817.g21996, Scf00007.g1295, Scf00053.g5675, Scf00118.g9333, Scf00212.g12735, Scf00307.g15176, Scf00493.g18582, Scf00086.g7728, Scf01166.g24019, ctg41068.g28110, Scf00078.g7213, Scf00218.g12933, Scf00088.g7801, Scf00156.g10862, Scf00034.g4188, Scf00812.g21957, Scf00077.g7181, Scf00112.g9048, Scf00086.g7696, Scf01403.g24728,
Scf00400.g17008, Scf00563.g19487, Scf00708.g21017, Scf00035.g4279, Scf00135.g10109, Scf00006.g1069, Scf01977.g25539, Scf00006.g1182, Scf00102.g8555, Scf01661.g25194, Scf00060.g6188, ctg57056.g28416, ctg24860.g27578, ctg13697.g26947, Scf00052.g5579, Scf00221.g12997, Scf00632.g20277, Scf00248.g13736, Scf00191.g12028, Scf00103.g8637, Scf00015.g2193, Scf01063.g23541, ctg39117.g28056, Scf00533.g19112, Scf00002.g488,
ctg19202.g27318, Scf00392.g16843, Scf01624.g25147, Scf00018.g2578, Scf03336.g26195, Scf00061.g6228, Scf00906.g22627, ctg24523.g27564, Scf00167.g11310, Scf00495.g18618, ctg38819.g28050, Scf00540.g19219, Scf00317.g15352, Scf00007.g1263, ctg43167.g28153, ctg25837.g27626, Scf00668.g20649, Scf00318.g15362, Scf00162.g11131, Scf00800.g21864, Scf00055.g5834, Scf00084.g7586, Scf00674.g20706, Scf00118.g9369, ctg35212.g27946,
Scf00262.g14092, Scf00095.g8196, Scf00173.g11493, Scf00812.g21953, Scf00363.g16302, Scf00300.g14998, Scf00159.g10981, Scf00313.g15260, Scf01683.g25231, Scf00175.g11540, Scf00003.g681, Scf00374.g16503, Scf00118.g9381, Scf02055.g25597, Scf00967.g23016, Scf00249.g13759, Scf00017.g2487, Scf01936.g25501, Scf00605.g20005, Scf00003.g642, Scf00041.g4766, Scf00022.g2993, Scf00113.g9103, Scf04111.g26368, Scf00042.g4807,
Scf00223.g13059, Scf00191.g12021, Scf00022.g3066, Scf01222.g24221, Scf00030.g3781, Scf00018.g2592, Scf00115.g9176, Scf00268.g14221, Scf00025.g3279, Scf00012.g1826, Scf00118.g9368, Scf00175.g11542, Scf00103.g8600, Scf00387.g16760, Scf01016.g23270, Scf00048.g5323, Scf00151.g10669, Scf00039.g4555, Scf00193.g12103, Scf00053.g5659, Scf00016.g2392, Scf00175.g11541, Scf01352.g24595, Scf00030.g3760, Scf00138.g10210,
Scf00162.g11110, Scf00110.g8957, Scf00043.g4908, Scf00054.g5791, Scf00097.g8322, Scf00439.g17706, Scf01519.g24989, Scf00159.g10980, Scf00069.g6724, Scf00090.g7910, Scf00012.g1835, Scf00082.g7469, Scf00452.g17905, Scf00209.g12644, Scf00686.g20790, Scf01564.g25063, Scf00116.g9245, Scf00906.g22628, Scf00440.g17719, Scf00100.g8449, Scf00125.g9664, Scf00017.g2493, Scf01100.g23720, Scf00915.g22701, Scf00404.g17086
